Pyruvate metabolism in Marinobacter daepoensis DSM 16072
Subsystem of EMBL GEMs Marinobacter daepoensis DSM 16072, a genome-scale metabolic model of Marinobacter daepoensis DSM 16072. It holds 11 reactions and 15 genes.
The model file names no subsystems; reactions are grouped by the subsystem or pathway that their identifiers have in BiGG, VMH, KEGG or MetaCyc, so a group may be only a fragment of its pathway.

reaction | equation | compartment | EC | gene rule | PMID
ACKr: Acetate kinase | Acetate + ATP <=> Acetyl phosphate + ADP | cytosol | 2.7.2.15 | WP_029653662.1 or WP_029655639.1 | -
PTAr: Phosphotransacetylase | Acetyl-CoA + Phosphate <=> Acetyl phosphate + CoA | cytosol | 2.3.1.8 | WP_029653663.1 | -
ACS: Acetyl-CoA synthetase | Acetate + ATP + CoA => Acetyl-CoA + AMP + Diphosphate | cytosol | 6.2.1.1 | WP_029653150.1 or WP_029654114.1 | -
ACALD: Acetaldehyde dehydrogenase (acetylating) | Acetaldehyde + CoA + NAD+ <=> Acetyl-CoA + H+ + NADH | cytosol | 1.2.1.10 | WP_029654943.1 or WP_029655113.1 | -
SUCOAACTr: Succinyl-CoA:acetate CoA transferase | Acetate + Succinyl-CoA <=> Acetyl-CoA + Succinate | cytosol | 2.8.3.18 | WP_029655071.1 | -
ALR3: Aldose reductase (acetol) | Acetol + H+ + NADPH => (S)-Propane-1,2-diol + NADP+ | cytosol | - | - | -
DMALRED: (S)-Malate:(acceptor) oxidoreductase | FAD + L-Malate => FADH2 + Oxaloacetate | cytosol | 1.1.5.4 | WP_029654838.1 | -
OAADC: Oxaloacetate decarboxylase | H+ + Oxaloacetate => CO2 + Pyruvate | cytosol | 4.1.1.3 | WP_029652833.1 or WP_029653894.1 | -
LDH_D: D-lactate dehydrogenase | D-Lactate + NAD+ <=> H+ + NADH + Pyruvate | cytosol | 1.1.1.28 | WP_029654997.1 | -
ALCD2ir: Alcohol dehydrogenase  reverse rxn  acetaldehyde   ethanol | Acetaldehyde + H+ + NADH => Ethanol + NAD+ | cytosol | 1.1.1.71 | WP_029653736.1 | -
ALCD2x: Alcohol dehydrogenase (ethanol) | Ethanol + NAD+ <=> Acetaldehyde + H+ + NADH | cytosol | 1.1.1.71 | WP_029653736.1 or WP_029654825.1 or WP_029654988.1 | -